sema5a
Organism: Danio rerio

Receptors in cell-cell communication lists:
1. plxna1a: listed by CellChatDB, ConnectomeDB2025; SEMA5 signalling; cell-cell contact; inferred from the human pair; PMID 27533782, 25313870, 26633812
2. plxnb3: listed by CellChatDB, ConnectomeDB2025; SEMA5 signalling; cell-cell contact; inferred from the human pair; PMID 27533782, 15218527
3. plxna2: listed by ConnectomeDB2025; inferred from the human pair; PMID 25313870
4. plxna3 (Plexin A3): listed by CellChatDB; SEMA5 signalling; cell-cell contact; PMID 27533782